A KEGG organism pathway
Organism: Alicyclobacillus dauci (Prokaryotes > Bacteria > Bacilli > Alicyclobacillus)
Projected from a reference pathway through KEGG orthologs, so not all of it need apply to this organism.

Reactions
* D-glycero-beta-D-manno-Heptose 1,7-bisphosphate => D-glycero-beta-D-manno-Heptose 1-phosphate. D-glycero-beta-D-manno-Heptose 1,7-bisphosphate + H2O <=> D-glycero-beta-D-manno-Heptose 1-phosphate + Orthophosphate (R05647, EC 3.1.3.82). Catalysed by D-glycero-D-manno-heptose 1,7-bisphosphate phosphatase: NZD86_10715.
* D-glycero-alpha-D-manno-Heptose 1,7-bisphosphate => D-glycero-alpha-D-manno-Heptose 1-phosphate. D-glycero-alpha-D-manno-Heptose 1,7-bisphosphate + H2O <=> D-glycero-alpha-D-manno-Heptose 1-phosphate + Orthophosphate (R09771, EC 3.1.3.83). Catalysed by D-glycero-D-manno-heptose 1,7-bisphosphate phosphatase: NZD86_10715.

Compounds on the reference map, across all species
UDP-N-acetyl-alpha-D-glucosamine; D-Ribulose 5-phosphate; Acyl-carrier protein; D-Arabinose 5-phosphate; 3-Deoxy-D-manno-octulosonate; Octadecanoyl-[acyl-carrier protein]; CMP-3-deoxy-D-manno-octulosonate; 3-Deoxy-D-manno-octulosonate 8-phosphate; UDP-2,3-bis(3-hydroxytetradecanoyl)glucosamine; UDP-3-O-(3-hydroxytetradecanoyl)-N-acetylglucosamine; Lipid X; 2,3,2'3'-Tetrakis(3-hydroxytetradecanoyl)-D-glucosaminyl-1,6-beta-D-glucosamine 1,4'-bisphosphate; Lipid A disaccharide; Dodecanoyl-[acyl-carrier protein]; Sedoheptulose 7-phosphate; Tetradecanoyl-[acp]; UDP-3-O-(3-hydroxytetradecanoyl)-D-glucosamine; 3-Deoxy-D-manno-octulosonyl-lipid IV(A); KDO2-lipid IVA; KDO2-lipid A; Lauroyl-KDO2-lipid IV(A); ADP-D-glycero-beta-D-manno-heptose; ADP-L-glycero-beta-D-manno-heptose; D-glycero-beta-D-manno-Heptose 7-phosphate; D-glycero-beta-D-manno-Heptose 1-phosphate; D-glycero-beta-D-manno-Heptose 1,7-bisphosphate; 4-O-Phospho-alpha-Kdo-(2->6)-lipid IVA; D-glycero-alpha-D-manno-Heptose 7-phosphate; D-glycero-alpha-D-manno-Heptose 1,7-bisphosphate; D-glycero-alpha-D-manno-Heptose 1-phosphate; GDP-D-glycero-alpha-D-manno-heptose; Lipid IIA; alpha-Kdo-(2->4)-alpha-Kdo-(2->6)-[4-P-L-Ara4N]-lipid A; (9Z)-Hexadec-9-enoyl-KDO2-lipid IV(A); KDO2-lipid A 1-diphosphate; PEtN-KDO2-lipid A; KDO2-lipid A 1-(2-aminoethyl diphosphate); KDO2-lipid A 1,4'-bis(2-aminoethyl diphosphate); Lipid IVB; Deacyl-lipid IVB; Deacyl-lipid IVA; H. pylori KDO2-lipid A; Palmitoleoyl-myristoyl-KDO2-lipid A; 3'-O-Deacylated KDO2-lipid A; C16-KDO2-lipid A; 1-Dephospho-KDO2-lipid A; 1-PEtN-KDO2-lipid A; 1-PEtN-KDO-lipid A; 4'-Dephosphorylated 1-PEtN-KDO-lipid A; H. pylori KDO-lipid A; Stearoyl-KDO2-lipid IVA; Lipid IIB; (S)-2-Hydroxymyristate-modified lipid A; H. pylori KDO2-lipid IVA

This pathway is Lipopolysaccharide biosynthesis - Alicyclobacillus dauci.
KEGG pathway adau00540
Class: Metabolism > Glycan biosynthesis and metabolism

Lipopolysaccharide (LPS) is the major component of the outer membrane of Gram-negative bacteria consisting of three domains: a hydrophobic anchor called lipid A, a non-repeating core oligosaccharide (OS) and a repetitive glycan polymer called O-antigen or O-polysaccharide (O-PS). The enzymes for the biosynthesis of lipid A are well conserved among Gram-negative bacterial species. The core OS connecting lipid A with O-antigen is divided into inner and outer parts. Five core types, K-12 and R1-R4, are identified in Escherichia coli, with the common inner part composed of Kdo (ketodeoxyoctulosonic acid) and Hep (heptose) residues and the outer part made of various sugar residues. O-antigen is the most variable part used for serotyping of pathogenic Escherichia coli, where about 170 types are known. All three domains are involved in toxicity, pathogenicity, antimicrobial resistance and other activities.

Related pathways
* Pentose phosphate pathway; Amino sugar and nucleotide sugar metabolism
